Organism: Couchioplanes caeruleus subsp. caeruleus. Proteins placed by automatic annotation (unreviewed entries).

Member: thymidylate synthase (EC 2.1.1.45). Genes: thyA (BG844_37815, A0A1K0F977)
  dUMP + (6R)-5,10-methylene-5,6,7,8-tetrahydrofolate = 7,8-dihydrofolate + dTMP [RHEA:12104]

Pathway: dTTP biosynthesis (pyrimidine metabolism) in Couchioplanes caeruleus subsp. caeruleus.
